Organism: Anopheles culicifacies. Proteins placed by automatic annotation (unreviewed entries).

Member: cytochrome-c oxidase (EC 7.1.1.9). Genes: COI (Q8HD34), CO1 (A0A0E3DA93)
  4 Fe(II)-[cytochrome c] + O2 + 8 H(+)(in) = 4 Fe(III)-[cytochrome c] + 2 H2O + 4 H(+)(out) [RHEA:11436]
Other members. Genes: ACUA000328 (A0A182LRR1), ACUA026213 (A0A182MTZ5), ACUA029136 (A0A2C9GUM8)

Pathway: oxidative phosphorylation (energy metabolism) in Anopheles culicifacies.
